Agmatine biosynthesis in Moorena bouillonii PNG

Class: Amine and polyamine biosynthesis. Proteins placed by automatic annotation (unreviewed entries).

Sub-pathway: agmatine from L-arginine
Step 1 of 1: arginine decarboxylase (EC 4.1.1.19). Genes: speA (BJP37_01545, A0A1U7NAU0)
  L-arginine + H(+) = agmatine + CO2 [RHEA:17641]
